Organism: Cephalotus follicularis. Proteins placed by automatic annotation (unreviewed entries).

Sub-pathway: glutaryl-CoA from L-lysine
Step 6 of 6: dihydrolipoyllysine-residue succinyltransferase (EC 2.3.1.61). Genes: CFOL_v3_16387 (A0A1Q3BYE3), CFOL_v3_33629 (A0A1Q3DCP0)
  N(6)-[(R)-dihydrolipoyl]-L-lysyl-[protein] + succinyl-CoA = N(6)-[(R)-S(8)-succinyldihydrolipoyl]-L-lysyl-[protein] + CoA [RHEA:15213]

Not placed at a step:
Other members. Genes: CFOL_v3_17474 (A0A1Q3C1G8)

Pathway: L-lysine degradation via saccharopine pathway (amino-acid degradation) in Cephalotus follicularis.
